One subsystem of AGORA2 Bacillus sp 7 6 55CFAA CT2, a genome-scale metabolic model of Bacillus sp 7 6 55CFAA CT2, version 2.01: 9 reactions and 19 genes.

reaction | equation | compartment | EC | gene rule | PMID
Acetoacetyl Coenzyme A:Acetate Coa-Transferase | Acetoacetate + ATP + CoA → Acetoacetyl-CoA + AMP + Diphosphate | cytosol | 6.2.1.16 | HMPREF1014_RS12460 and (HMPREF1014_RS24530 or HMPREF1014_RS24540 or HMPREF1014_RS06285 or HMPREF1014_RS01850 or HMPREF1014_RS17505 or HMPREF1014_RS24610 or HMPREF1014_RS16410 or HMPREF1014_RS13625 or HMPREF1014_RS24565 or HMPREF1014_RS07810) | -
2-Oxobutanoate formate lyase | 2-Oxobutanoate + CoA → Formate + Propanoyl-CoA | cytosol | 2.3.1.54 | HMPREF1014_RS25520 | -
2-Methylcitrate Synthase | H2O + Oxaloacetate + Propanoyl-CoA → 2-methylcitrate(3-) + CoA + H+ | cytosol | 2.3.3.5 | HMPREF1014_RS11495 | -
2-methylcitrate dehydratase | 2-methylcitrate(3-) → (Z)-but-2-ene-1,2,3-tricarboxylate + H2O | cytosol | 4.2.1.79 | HMPREF1014_RS11500 | -
2-Methylisocitrate Dehydratase | (Z)-but-2-ene-1,2,3-tricarboxylate + H2O ⇌ (2S,3R)-3-hydroxybutane-1,2,3-tricarboxylate | cytosol | 4.2.1.99 | HMPREF1014_RS06355 | -
methylisocitrate lyase | (2S,3R)-3-hydroxybutane-1,2,3-tricarboxylate ⇌ Pyruvate + Succinate | cytosol | 4.1.3.30 | HMPREF1014_RS11505 | -
Phosphate acetyltransferase | phosphate + Propanoyl-CoA → CoA + Propanoyl phosphate | cytosol | 2.3.1.8 | HMPREF1014_RS21220 | -
Propionate kinase | ADP + Propanoyl phosphate ⇌ ATP + Propionate | cytosol | 2.7.2.1 | HMPREF1014_RS01280 | -
Acetate Coenzyme A Ligase (ADP-Forming) | ATP + CoA + Propionate → ADP + phosphate + Propanoyl-CoA | cytosol | 6.2.1.13 | HMPREF1014_RS01135 and unknown gene | -

Subsystem: Propanoate metabolism